Pathway: Salmonella infection - Rhincodon typus (whale shark)
KEGG pathway rtp05132
Organism: Rhincodon typus (whale shark) (Eukaryotes > Animals > other Vertebrates > Cartilaginous fishes)
Projected from a reference pathway through KEGG orthologs, so not all of it need apply to this organism.
Class: Human Diseases > Infectious disease: bacterial

Salmonella infection usually presents as a self-limiting gastroenteritis or the more severe typhoid fever and bacteremia. The common disease-causing Salmonella species in human is a single species, Salmonella enterica, which has numerous serovars. Following intestinal colonization Salmonella inject effector proteins into the host cells using a type III secretion system (T3SS), T3SS1. Then a small group of effector proteins induce rearrangement of the actin cytoskeleton resulting in membrane ruffles and rapid internalization of the bacteria.The T3SS2 is responsible for translocating effector proteins that direct Salmonella-containing vacuole (SCV) maturation. The majority of the bacteria are known to survive and replicate in SCV.

## Interactions and regulation (reference wiring, genes placed by orthology)
  rab5b group (rab5b, 109936986 [RAB5A], 109925288 [RAB5B], 109922509 [RAB5C]) binds pik3c3/109924008 [PIK3C3].
  The complex of dync1h1 group (dync1h1, dync2h1, dync1i1a, dync2li1, dynlt3, 109937212 [DYNC1I], 109934371 [DYNC1LI], 109924756 [DYNLL], 109931365 [DYNLL], 109923524 [DYNLRB], 109914921 [DYNLRB], 109926734 [DYNLT1_3], 109915515 [DYNLT1_3]) + dctn3 group (dctn3, dctn4, dctn5, actr1b, actr10, 109912600 [DCTN6], 109916741 [ACTR1]) binds the complex of 109936906 [TUBA] group (109936906 [TUBA], 109936908 [TUBA], 109924346 [TUBA], 109925445 [TUBA], 109921125 [TUBA], 125480938 [TUBA], 109936907 [TUBA], 109924431 [TUBA], 109919235 [TUBA], 109938200 [TUBA], 109938199 [TUBA]) + 109910662 [TUBB] group (109910662 [TUBB], 109919686 [TUBB], 109930153 [TUBB], 109914558 [TUBB], 109938363 [TUBB], 109916023 [TUBB], 125481339 [TUBB], 109931241 [TUBB], 109926158 [TUBB], 109931240 [TUBB], 109937237 [TUBB]).
  rab7a/109925048 [RAB7A]/109934029 [RAB7B] binds fyco1a/109935308 [FYCO1].
  fyco1a/109935308 [FYCO1] binds klc1a group (klc1a, klc1b, 109919500 [KIF5], 109931738 [KIF5], 109921384 [KLC]).
  klc1a group binds the complex of 109936906 [TUBA] group + 109910662 [TUBB] group.
  The complex of exoc7 + exoc2 + exoc5 binds exoc4.
  109918603 [PFN] group (109918603 [PFN], 109917783 [PFN], 109938968 [PFN], 109920346 [PFN]) indirectly activates 109911698 [ACTB_G1] group (109911698 [ACTB_G1], 109920530 [ACTB_G1], 109925500 [ACTB_G1], 109915807 [ACTB_G1]).
  The complex of 109925547 [ANXA2] + 109924177 [S100A10] binds 109933415 [AHNAK].
  109933415 [AHNAK] binds 109911698 [ACTB_G1] group.
  ralaa activates the complex of exoc2 + exoc4 + exoc5.
  cdc42 indirectly activates 109917055 [NOD1]/109921558 [NOD1]/125487159 [NOD1] and 109939010 [PAK1]/109911891 [PAK3].
  109939010 [PAK1]/109911891 [PAK3] activates myo6a and raf1b by phosphorylation.
  myo6a indirectly activates pik3cb group (pik3cb, pik3cg, 109925119 [PIK3CG], 125485812 [PIK3C2]).
  pik3cb group is linked to cyth1b/cyth3a/109917633 [CYTH] via Phosphatidylinositol-3,4,5-trisphosphate.
  pik3cb group is linked to snx18a/snx33 via 1-Phosphatidyl-1D-myo-inositol 3,4-bisphosphate.
  snx18a/snx33 indirectly activates 125481460 [WASL] and dnm2a.
  cyth1b/cyth3a/109917633 [CYTH] activates 109917540 [ARF6]/109916811 [ARF6]/109918061 [ARF6].
  109917540 [ARF6]/109916811 [ARF6]/109918061 [ARF6] activates 109912903 [ARF1_2]/109926329 [ARF1_2].
  109912903 [ARF1_2]/109926329 [ARF1_2] activates the complex of 109922577 [WASF3]/109910391 [WASF3] + abi1a + brk1 + nckap1/109925934 [NCKAP1] + cyfip1.
  The complex of 109922577 [WASF3]/109910391 [WASF3] + abi1a + brk1 + nckap1/109925934 [NCKAP1] + cyfip1 activates actr2a group (actr2a, arpc4, arpc3, arpc2, 109922571 [ACTR3], 109933155 [ACTR3], 109914071 [ARPC5], 109921031 [ARPC1A_B], 109920336 [ARPC1A_B]).
  actr2a group activates 109911698 [ACTB_G1] group.
  raf1b activates map2k1 by phosphorylation.
  map2k1 activates mapk1 by phosphorylation.
  mapk1 activates jun/109925076 [FOS].
  jun/109925076 [FOS] induces expression of lta-b group (lta-b, 109910851 [TNF], 109910853 [TNF], 125488288 [TNF], 109910852 [TNF]), il6/109925335 [IL6]/125485471 [IL6] and 109932570 [IL8] group (109932570 [IL8], 109932587 [IL8], 109915679 [IL8], 109915680 [IL8], 109932542 [IL8], 109936586 [IL8], 125484474 [IL8], 125480937 [IL8], 125481556 [IL8]).
  109917055 [NOD1]/109921558 [NOD1]/125487159 [NOD1] activates 109911129 [RIPK2].
  109911129 [RIPK2] indirectly activates 109918515 [NFKB1].
  109918515 [NFKB1] induces expression of lta-b group, il6/109925335 [IL6]/125485471 [IL6] and 109932570 [IL8] group.
  109926264 [RHOG]/109935002 [RHOG]/109935556 [RHOG] activates elmo1/109916283 [ELMO2].
  109911121 [RHOA] activates rock2a.
  109911121 [RHOA] indirectly activates 109917055 [NOD1]/109921558 [NOD1]/125487159 [NOD1].
  rock2a activates fhod1 and myl7 group (myl7, 109935120 [MYL2], 109933356 [MYL5], 109933200 [MYL9], 109915750 [MYL10], 109927812 [MYL12]) by phosphorylation.
  109938489 [RAC1]/109913495 [RAC1]/109924676 [RAC1] indirectly activates 109917055 [NOD1]/109921558 [NOD1]/125487159 [NOD1] and 109939010 [PAK1]/109911891 [PAK3].
  109938489 [RAC1]/109913495 [RAC1]/109924676 [RAC1] activates the complex of 109922577 [WASF3]/109910391 [WASF3] + abi1a + brk1 + nckap1/109925934 [NCKAP1] + cyfip1.
  hsp90ab1/hsp90b1/109936404 [HSP90A] activates 109911129 [RIPK2].
  cse1l activates kpna4 group (kpna4, kpna3, 109916516 [KPNA1], 109921677 [KPNA3_4]).
  kpna4 group activates 109918515 [NFKB1].
  109912800 [TLR2]/109928617 [TLR2] activates the complex of myd88 + 109924105 [TIRAP].
  The complex of myd88 + 109924105 [TIRAP] activates 109935969 [IRAK4].
  109935969 [IRAK4] activates traf6.
  traf6 activates the complex of map3k7 + tab2/tab3.
  The complex of map3k7 + tab2/tab3 activates the complex of ikbkb + chuk, map2k6 and map2k7 by phosphorylation.
  The complex of ikbkb + chuk activates nfkbiab/109916828 [NFKBIA] and rps3 by phosphorylation.
  nfkbiab/109916828 [NFKBIA] dissociates from 109918515 [NFKB1].
  rps3 activates 109918515 [NFKB1].
  map2k7 activates mapk10/mapk8a/109917844 [JNK] by phosphorylation.
  mapk10/mapk8a/109917844 [JNK] activates jun/109925076 [FOS] by phosphorylation.
  map2k6 activates mapk1 and 109927220 [P38]/109932340 [P38]/109914201 [P38] by phosphorylation.
  109927220 [P38]/109932340 [P38]/109914201 [P38] activates jun/109925076 [FOS].
  The complex of myd88 + 109924105 [TIRAP] activates 109935969 [IRAK4].
  The complex of 109934365 [SKP1]/109912239 [SKP1] + fbxo22 activates nfkbiab/109916828 [NFKBIA] by ubiquitination.
  myd88 activates 109935969 [IRAK4].
  109915744 [HRAS] activates raf1b.
  ctnnb1 activates tcf7l2.
  tcf7l2 induces expression of mych/109916636 [MYC].
  The complex of traf2b/109922055 [TRAF2]/109936083 [TRAF2] + ripk1l + 125481585 [BIRC2_3] activates the complex of map3k7 + tab2/tab3 and fadd.
  fadd activates 109929740 [CASP8].
  109929740 [CASP8] activates casp7/109923449 [CASP7].
  rhoh/109910510 [RHOB]/109910511 [RHOB] indirectly activates akt3a/109931632 [AKT].
  traf6 indirectly inhibits 109930204 [BCL2].
  traf6 indirectly activates zgc:153993/109917897 [BAK]/109911651 [BAK].
  zgc:153993/109917897 [BAK]/109911651 [BAK] indirectly activates 109910711 [CYC]/109932546 [CYC].
  109917725 [NAIP] activates 109939060 [NLRC4].
  109939060 [NLRC4] activates 109916765 [CASP1].
  109916765 [CASP1] indirectly activates 109916765 [CASP1].
  109916765 [CASP1] activates 109919113 [IL18].
  akt3a/109931632 [AKT] indirectly inhibits 109916765 [CASP1].
  109938489 [RAC1]/109913495 [RAC1]/109924676 [RAC1] indirectly activates 109916765 [CASP1].
  109916765 [CASP1] indirectly activates 109916765 [CASP1].

## Genes
  109936986: ras-related protein Rab-5C [K07887, K07889]
  109925288: ras-related protein Rab-5B isoform X1 [K07888]
  rab5b (109914020): ras-related protein Rab-5B [K07888]
  109922509: ras-related protein Rab-5C-like [K07889]
  109924008: phosphatidylinositol 4,5-bisphosphate 3-kinase catalytic subunit gamma isoform-like [K00914; EC 2.7.1.137]
  pik3c3 (109918745): phosphatidylinositol 3-kinase catalytic subunit type 3 [K00914; EC 2.7.1.137]
  109925048: ras-related protein Rab-7a-like [K07897; EC 3.6.5.2]
  rab7a (109922896): ras-related protein Rab-7a [K07897; EC 3.6.5.2]
  109934029: LOW QUALITY PROTEIN: ras-related protein Rab-7b-like [K07898]
  vps11 (109922570): vacuolar protein sorting-associated protein 11 homolog [K20179]
  vps16 (109924053): vacuolar protein sorting-associated protein 16 homolog [K20180]
  vps33a (109931608): vacuolar protein sorting-associated protein 33A isoform X1 [K20182]
  vps39 (109937106): vam6/Vps39-like protein [K20183]
  vps41 (109935310): vacuolar protein sorting-associated protein 41 homolog isoform X2 [K20184]
  dync1h1 (109936405): cytoplasmic dynein 1 heavy chain 1 isoform X1 [K10413]
  dync2h1 (109928522): cytoplasmic dynein 2 heavy chain 1 isoform X1 [K10414]
  109937212: cytoplasmic dynein 1 intermediate chain 2-like [K10415]
  dync1i1a (109931378): cytoplasmic dynein 1 intermediate chain 1 [K10415]
  109934371: cytoplasmic dynein 1 light intermediate chain 1 [K10416]
  dync2li1 (109936059): cytoplasmic dynein 2 light intermediate chain 1 isoform X2 [K10417]
  109924756: dynein light chain LC6, flagellar outer arm [K10418]
  109931365: dynein light chain 2, cytoplasmic [K10418]
  109923524: dynein light chain roadblock-type 2 [K10419]
  109914921: dynein light chain roadblock-type 2-like [K10419]
  109926734: dynein light chain Tctex-type 1 isoform X1 [K10420]
  109915515: dynein light chain Tctex-type 1-like isoform X1 [K10420]
  dynlt3 (109927716): dynein light chain Tctex-type 3 [K10420]
  dctn3 (109913528): dynactin subunit 3 [K10425]
  dctn4 (109923564): dynactin subunit 4 [K10426]
  dctn5 (109910483): dynactin subunit 5 [K10427]
  109912600: dynactin subunit 6-like [K10428]
  109916741: alpha-centractin [K16575]
  actr1b (109922154): actin related protein 1B [K16575]
  actr10 (109916345): actin-related protein 10 [K16576]
  109936906: tubulin alpha chain-like [K07374]
  109936908: tubulin alpha-1D chain [K07374]
  109924346: tubulin alpha-1C chain isoform X1 [K07374]
  109925445: tubulin alpha chain [K07374]
  109921125: tubulin alpha-1B chain-like [K07374]
  125480938: tubulin alpha-1D chain-like [K07374]
  109936907: tubulin alpha-4A chain-like [K07374]
  109924431: tubulin alpha chain-like [K07374]
  109919235: tubulin alpha-1B chain-like isoform X1 [K07374]
  109938200: tubulin alpha-3 chain-like [K07374]
  109938199: tubulin alpha-3 chain-like [K07374]
  109910662: tubulin beta-4B chain [K07375]
  109919686: tubulin beta-5 chain [K07375]
  109930153: tubulin beta chain-like [K07375]
  109914558: tubulin beta chain-like isoform X1 [K07375]
  109938363: tubulin beta-4 chain-like isoform X1 [K07375]
  109916023: tubulin beta chain-like isoform X1 [K07375]
  125481339: tubulin beta-3 chain [K07375]
  109931241: tubulin beta-4B chain-like isoform X1 [K07375]
  109926158: tubulin beta chain [K07375]
  109931240: tubulin beta-4B chain-like [K07375]
  109937237: tubulin beta chain-like [K07375]
  109935308: FYVE and coiled-coil domain-containing protein 1-like [K21954]
  fyco1a (109920095): FYVE and coiled-coil domain-containing protein 1 isoform X1 [K21954]
  109927769: ADP-ribosylation factor-like protein 8B-A [K07955]
  109915209: ADP-ribosylation factor-like protein 8A [K07955]
  arl8bb (109937461): ADP-ribosylation factor-like 8Bb [K07955]
  109919500: kinesin heavy chain [K10396; EC 5.6.1.3]
  109931738: kinesin-1 heavy chain isoform X1 [K10396; EC 5.6.1.3]
  109921384: kinesin light chain 1-like isoform X1 [K10407]
  klc1a (109918818): kinesin light chain 1 isoform X1 [K10407]
  klc1b (109923736): kinesin light chain 1b [K10407]
  109911121: transforming protein RhoA isoform X1 [K04513]
  rab9a (125484326): ras-related protein Rab-9A [K07899]
  109918603: profilin-3-like [K05759]
  109917783: profilin-2-like [K05759]
  109938968: profilin-3-like [K05759]
  109920346: profilin-3-like [K05759]
  exoc7 (109921829): exocyst complex component 7 isoform X1 [K07195]
  exoc5 (109927848): exocyst complex component 5 [K19984]
  exoc4 (109914152): exocyst complex component 4 isoform X1 [K06111]
  exoc2 (109928286): exocyst complex component 2 [K17637]
  ralaa (109920565): ras-related protein Ral-A [K07834]
  109911698: actin, cytoplasmic type 5 [K05692]
  109920530: actin, cytoplasmic 1 [K05692]
  109925500: actin-3-like [K05692]
  109915807: actin, cytoplasmic type 5-like [K05692]
  109924177: protein S100-A11-like [K17274]
  109925547: annexin A2-like [K17092]
  109933415: neuroblast differentiation-associated protein AHNAK-like [K23934]
  rhoj (109912054): rho-related GTP-binding protein RhoJ [K07864]
  109926264: rho-related GTP-binding protein RhoG-like [K07863]
  109935002: rho-related GTP-binding protein RhoG [K07863]
  109935556: rho-related GTP-binding protein RhoG-like [K07863]
  elmo1 (109930997): engulfment and cell motility protein 1 isoform X1 [K12366]
  109916283: engulfment and cell motility protein 2 [K18985]
  rock2a (109915504): rho-associated protein kinase 2 isoform X1 [K17388; EC 2.7.11.39]
  109935120: myosin regulatory light chain 2, ventricular/cardiac muscle isoform [K10351]
  109933356: myosin light chain 5 [K12753]
  myl7 (109932924): myosin regulatory light chain 2, atrial isoform isoform X1 [K12754]
  109933200: myosin regulatory light polypeptide 9 [K12755]
  109915750: myosin regulatory light chain 2, ventricular/cardiac muscle isoform-like [K12756]
  109927812: myosin regulatory light chain 2, smooth muscle minor isoform [K12757]
  fhod1 (109937536): FH1/FH2 domain-containing protein 1 isoform X1 [K23938]
  cdc42 (109936137): cell division control protein 42 homolog [K04393]
  109938489: ras-related C3 botulinum toxin substrate 1-like [K04392]
  109913495: ras-related C3 botulinum toxin substrate 1 [K04392]
  109924676: ras-related C3 botulinum toxin substrate 1 [K04392]
  nckap1 (109928080): nck-associated protein 1 isoform X1 [K05750]
  109925934: nck-associated protein 1-like [K05750]
  cyfip1 (109938014): cytoplasmic FMR1-interacting protein 1 homolog [K05749]
  abi1a (109931978): abl interactor 1a isoform X1 [K23649]
  brk1 (109911116): probable protein BRICK1 [K05752]
  109922577: wiskott-Aldrich syndrome protein family member 3-like isoform X1 [K06083]
  109910391: wiskott-Aldrich syndrome protein family member 3-like [K06083]
  actr2a (109922016): actin-related protein 2-A [K17260]
  109922571: actin-related protein 3 [K18584]
  109933155: actin-related protein 3B [K18584]
  109921031: actin-related protein 2/3 complex subunit 1A-B [K05757]
  109920336: actin-related protein 2/3 complex subunit 1B-like [K05757]
  arpc2 (109922679): actin-related protein 2/3 complex subunit 2 [K05758]
  arpc3 (109911398): actin-related protein 2/3 complex subunit 3 [K05756]
  arpc4 (109910866): actin-related protein 2/3 complex subunit 4 isoform X1 [K05755]
  109914071: actin-related protein 2/3 complex subunit 5-like protein [K05754]
  109939010: serine/threonine-protein kinase PAK 1-like [K04409; EC 2.7.11.1]
  109911891: serine/threonine-protein kinase PAK 3-like isoform X1 [K05733; EC 2.7.11.1]
  myo6a (109913106): myosin VIa [K10358]
  pik3cb (109915990): phosphatidylinositol 4,5-bisphosphate 3-kinase catalytic subunit beta isoform [K00922; EC 2.7.1.153]
  109925119: phosphatidylinositol 4,5-bisphosphate 3-kinase catalytic subunit gamma isoform-like [K21289; EC 2.7.1.153]
  pik3cg (109934354): phosphatidylinositol 4,5-bisphosphate 3-kinase catalytic subunit gamma isoform [K21289; EC 2.7.1.153]
  125485812: phosphatidylinositol 4-phosphate 3-kinase C2 domain-containing subunit beta-like [K00923; EC 2.7.1.154]
  cyth1b (109928242): cytohesin-1b isoform X1 [K18441]
  109917633: cytohesin-3-like isoform X1 [K18441]
  cyth3a (109912927): cytohesin-3 isoform X1 [K18441]
  109917540: ADP-ribosylation factor 6-like [K07941]
  109916811: ADP-ribosylation factor 6-like [K07941]
  109918061: ADP-ribosylation factor 6 [K07941]
  109912903: ADP-ribosylation factor 3-like [K07937]
  109926329: ADP-ribosylation factor-like isoform X1 [K07937]
  snx18a (109911994): sorting nexin-18a [K17923]
  snx33 (109920759): sorting nexin-33 [K17923]
  125481460: neural Wiskott-Aldrich syndrome protein-like [K23612]
  dnm2a (109919903): dynamin-3 isoform X1 [K23484; EC 3.6.5.5]
  109912800: toll-like receptor 2 type-2 [K10159]
  109928617: toll-like receptor 2 [K10159]
  109924105: toll/interleukin-1 receptor domain-containing adapter protein [K05403]
  myd88 (109927021): myeloid differentiation primary response protein MyD88 [K04729]
  109935969: interleukin-1 receptor-associated kinase 4 [K04733; EC 2.7.11.1]
  traf6 (109936672): TNF receptor-associated factor 6 [K03175; EC 2.3.2.27]
  map3k7 (109927672): mitogen-activated protein kinase kinase kinase 7 isoform X1 [K04427; EC 2.7.11.25]
  tab2 (109917334): TGF-beta-activated kinase 1 and MAP3K7-binding protein 2 isoform X1 [K04404]
  tab3 (109931376): TGF-beta-activated kinase 1 and MAP3K7-binding protein 3 isoform X1 [K12793]
  chuk (109918795): inhibitor of nuclear factor kappa-B kinase subunit alpha [K04467; EC 2.7.11.10]
  ikbkb (109927975): inhibitor of nuclear factor kappa-B kinase subunit beta isoform X1 [K07209; EC 2.7.11.10]
  109916828: NF-kappa-B inhibitor alpha-like [K04734]
  nfkbiab (109913166): nuclear factor of kappa light polypeptide gene enhancer in B-cells inhibitor, alpha b [K04734]
  109918515: nuclear factor NF-kappa-B p105 subunit isoform X1 [K02580]
  109917055: nucleotide-binding oligomerization domain-containing protein 1-like [K08727]
  109921558: nucleotide-binding oligomerization domain-containing protein 1-like isoform X1 [K08727]
  125487159: nucleotide-binding oligomerization domain-containing protein 1-like isoform X1 [K08727]
  hsp90ab1 (109921310): heat shock protein HSP 90-beta [K04079]
  109936404: heat shock protein HSP 90-alpha [K04079]
  hsp90b1 (109917879): endoplasmin [K09487]
  109911129: receptor-interacting serine/threonine-protein kinase 2 [K08846; EC 2.7.11.1]
  cse1l (109927741): exportin-2 [K18423]
  109916516: importin subunit alpha-5 [K23940]
  109921677: importin subunit alpha-4-like [K23583]
  kpna4 (109912639): importin subunit alpha-3 [K23583]
  kpna3 (109927071): importin subunit alpha-4 [K23583]
  rps3 (109937764): 40S ribosomal protein S3 [K02985]
  109915744: GTPase HRas [K02833]
  raf1b (109911534): RAF proto-oncogene serine/threonine-protein kinase [K04366; EC 2.7.11.1]
  map2k1 (109922810): dual specificity mitogen-activated protein kinase kinase 1 [K04368; EC 2.7.12.2]
  mapk1 (109918415): mitogen-activated protein kinase 1 [K04371; EC 2.7.11.24]
  map2k6 (109922694): dual specificity mitogen-activated protein kinase kinase 6 isoform X1 [K04432; EC 2.7.12.2]
  109927220: mitogen-activated protein kinase 12 isoform X1 [K04441; EC 2.7.11.24]
  109932340: mitogen-activated protein kinase 13-like [K04441; EC 2.7.11.24]
  109914201: mitogen-activated protein kinase 14B-like [K04441; EC 2.7.11.24]
  map2k7 (109911816): dual specificity mitogen-activated protein kinase kinase 7 [K04431; EC 2.7.12.2]
  mapk10 (109927876): mitogen-activated protein kinase 10 [K04440; EC 2.7.11.24]
  109917844: mitogen-activated protein kinase 9 [K04440; EC 2.7.11.24]
  mapk8a (109917855): mitogen-activated protein kinase 8 isoform X1 [K04440; EC 2.7.11.24]
  109925076: protein c-Fos-like [K04379]
  jun (109925743): transcription factor AP-1 [K04448]
  109910851: tumor necrosis factor-like [K03156]
  109910853: tumor necrosis factor-like [K03156]
  lta-b (109916901): lymphotoxin-alpha-like [K03156]
  125488288: tumor necrosis factor-like [K03156]
  109910852: tumor necrosis factor-like [K03156]
  109925335: interleukin-6-like [K05405]
  il6 (109925317): interleukin-6 [K05405]
  125485471: interleukin-6-like [K05405]
  109932570: interleukin-8-like [K10030]
  109932587: interleukin-8-like [K10030]
  109915679: interleukin-8-like [K10030]
  109915680: interleukin-8-like [K10030]
  109932542: interleukin-8-like [K10030]
  109936586: interleukin-8-like [K10030]
  125484474: interleukin-8-like [K10030]
  125480937: interleukin-8-like [K10030]
  125481556: interleukin-8-like [K10030]
  ctnnb1 (109912476): catenin beta-1 [K02105]
  tcf7l2 (109926936): transcription factor 7-like 2 isoform X6 [K04491]
  109916636: myc proto-oncogene protein-like [K04377]
  mych (109923817): myelocytomatosis oncogene homolog [K04377]
  fbxo22 (109919269): F-box only protein 22 isoform X1 [K10302]
  109934365: S-phase kinase-associated protein 1-like isoform X1 [K03094]
  109912239: S-phase kinase-associated protein 1 [K03094]
  109922055: TNF receptor-associated factor 2-like [K03173; EC 2.3.2.27]
  traf2b (109916783): TNF receptor-associated factor 2 [K03173; EC 2.3.2.27]
  109936083: TNF receptor-associated factor 2-like [K03173; EC 2.3.2.27]
  125481585: inhibitor of apoptosis protein-like [K16060]
  ripk1l (109931682): receptor-interacting serine/threonine-protein kinase 1 [K02861; EC 2.7.11.1]
  tnfsf10 (109938453): tumor necrosis factor ligand superfamily member 10-like isoform X1 [K04721]
  fadd (109916874): protein FADD [K02373]
  109929740: caspase-8-like [K04398; EC 3.4.22.61]
  zgc:153993 (109918844): apoptosis regulator BAX [K02159]
  109917897: bcl-2 homologous antagonist/killer-like [K14021]
  109911651: bcl-2 homologous antagonist/killer isoform X3 [K14021]
  109910711: cytochrome c [K08738]
  109932546: cytochrome c, somatic [K08738]
  109930204: apoptosis regulator Bcl-2-like isoform X2 [K02161]
  109923449: caspase-3-like isoform X1 [K04397; EC 3.4.22.60]
  casp7 (109929106): caspase-7 [K04397; EC 3.4.22.60]
  109910510: rho-related GTP-binding protein RhoB-like isoform X1 [K07856]
  109910511: rho-related GTP-binding protein RhoB-like [K07856]
  rhoh (109923304): rho-related GTP-binding protein RhoH [K07873]
  109931632: RAC-beta serine/threonine-protein kinase isoform X1 [K04456; EC 2.7.11.1]
  akt3a (109916533): RAC-gamma serine/threonine-protein kinase isoform X1 [K04456; EC 2.7.11.1]
  109915552: mixed lineage kinase domain-like protein isoform X2 [K08849; EC 2.7.11.1]
  txn2 (109922800): thioredoxin, mitochondrial [K03671]
  109928384: thioredoxin-like [K03671]
  109928393: thioredoxin-like isoform X2 [K03671]
  109926905: thioredoxin-like [K03671]
  109926917: thioredoxin-like [K03671]
  109917725: baculoviral IAP repeat-containing protein 1-like isoform X1 [K12807]
  109939060: NLR family CARD domain-containing protein 4 isoform X1 [K12805]
  109916765: caspase-1-like isoform X3 [K01370; EC 3.4.22.36]
  109919113: uncharacterized protein LOC109919113 [K05482]

## Compounds on the reference map, across all species
Lipopolysaccharide; 1-Phosphatidyl-D-myo-inositol; 1-Phosphatidyl-1D-myo-inositol 3-phosphate; Phosphatidylinositol-3,4,5-trisphosphate; 1-Phosphatidyl-1D-myo-inositol 3,4-bisphosphate

## Related pathways
  MAPK signaling pathway; Apoptosis; Necroptosis; NOD-like receptor signaling pathway
